Phosphate and sulfur in marine actinobacterium PHSC20C1
Subsystem of EMBL GEMs marine actinobacterium PHSC20C1, a genome-scale metabolic model of marine actinobacterium PHSC20C1. It holds 7 reactions and 1 gene.
The model file names no subsystems; reactions are grouped by the subsystem or pathway that their identifiers have in BiGG, VMH, KEGG or MetaCyc, so a group may be only a fragment of its pathway.

1. FMN dependent monooxygenase  ethanesulfonate
   O2 + Ethanesulfonate + Flavin mononucleotide reduced => Acetaldehyde + FMN + H+ + H2O + Sulfite  (cytosol)
   Genes: WP_009773460.1

2. FmnRD dependent monooxygenase  methanesulfonate
   Methanesulfonate + O2 + Flavin mononucleotide reduced => Formaldehyde + FMN + H+ + H2O + Sulfite  (cytosol)
   Genes: WP_009773460.1

3. FMN dependent monooxygenase  butanesulfonate
   O2 + Butanesulfonate + Flavin mononucleotide reduced => Butanal + FMN + H+ + H2O + Sulfite  (cytosol)
   Genes: WP_009773460.1

4. FMN dependent monooxygenase  hexanesulfonate
   O2 + Flavin mononucleotide reduced + Hexanesulfonate => FMN + H+ + H2O + Sulfite + Hexanal  (cytosol)
   Genes: WP_009773460.1

5. FMN dependent monooxygenase  taurine
   O2 + Taurine + Flavin mononucleotide reduced => FMN + H+ + H2O + Sulfite + Aminoacetaldehyde  (cytosol)
   Genes: WP_009773460.1

6. FMN dependent monooxygenase  sulfoacetate
   O2 + Flavin mononucleotide reduced + Sulfoacetate => FMN + Glyoxylate + H+ + H2O + Sulfite  (cytosol)
   Genes: WP_009773460.1

7. FMN dependent monooxygenase  isethionate
   O2 + Flavin mononucleotide reduced + Isethionate => FMN + Glycolaldehyde + H+ + H2O + Sulfite  (cytosol)
   Genes: WP_009773460.1